Pathway: alanine metabolic pathway
Species: Canis lupus familiaris
Database: Rat Genome Database Pathway Ontology annotations
Description: Those metabolic reactions involved in the synthesis, utilization and/or degradation of alanine. Alanine is a non-essential amino acid with roles in glucose and protein metabolism.
Identifier: PW:0000438
Parent terms: is a hydrophobic amino acid metabolic pathway
Evidence codes: ISO sequence orthology

Genes annotated directly: ISO from SMPDB (5):
- AARS1 (alanyl-tRNA synthetase 1)
- AARS2 (alanyl-tRNA synthetase 2, mitochondrial)
- AGXT (alanine--glyoxylate and serine--pyruvate aminotransferase)
- GPT (glutamic--pyruvic transaminase)
- PC (pyruvate carboxylase)
